Target: Aadacl4fm2
Organism: Mus musculus (translated from human by orthology)
Evidence: text mining, prediction, high-throughput screens or automatic expansion of pathway diagrams; not curated as such by hand
Identifier: A2A752

Text-mined or predicted regulation:
- Ctcf (Transcriptional repressor CTCF) regulates transcription of Aadacl4fm2 [PAZAR, DoRothEA confidence D; PMID 21795385]
- Tp53 (Cellular tumor antigen p53) regulates transcription of Aadacl4fm2 [PAZAR, DoRothEA confidence D; PMID 21394211]
- Transcription factors without a cited paper, each regulates transcription of Aadacl4fm2: Cebpa, Egr1, Foxa1, Stat1 [PAZAR, DoRothEA confidence D]; Gata3 [JASPAR, PAZAR, DoRothEA confidence C]; Setdb1 [ENCODE-proximal]